Organism: Rattus norvegicus (translated from human by orthology)

Regulation collected from pathway and interaction resources:
1. Wnt3a activates [this gene product] [CellCall, CellTalkDB, EMBRACE, Fantom5, Guide2Pharma, Ramilowski2015, Wang, connectomeDB2020, iTALK, scConnect; PMID 21128903, 21665003, 21]
2. Wnt4 activates [this gene product] [CellCall, CellTalkDB, Cui2007, EMBRACE, Fantom5, Guide2Pharma, HPMR, HPRD, NetPath, Ramilowski2015, SPIKE, Wang, connectomeDB2020, iTALK, scConnect; PMID 15265686, 21541287, 10557084]
3. Wnt5a activates [this gene product] [CellCall, CellChatDB, CellPhoneDB, CellTalkDB, EMBRACE, Fantom5, Guide2Pharma, Ramilowski2015, SIGNOR, Wang, connectomeDB2020, iTALK, scConnect; PMID 21665003, 16273260]
4. A6I6F2 activates [this gene product] [CellCall, CellChatDB, SIGNOR, Wang; PMID 16273260]
5. A6IE62 activates [this gene product] [CellCall, CellTalkDB, EMBRACE, Fantom5, STRING, Wang, iTALK; PMID 32196115]
6. A6IW39 inhibits [this gene product] [CellCall, CellTalkDB, Cellinker, EMBRACE, Fantom5, HPRD, NetPath, Ramilowski2015, SPIKE, Wang, connectomeDB2020, iTALK; PMID 10347172]
7. A6KCA8 activates [this gene product] [SIGNOR, Wang; PMID 22944199]
8. Cthrc1 (Collagen triple helix repeat-containing protein 1) acts on [this gene product] [CellTalkDB, Cellinker, EMBRACE, Fantom5, Ramilowski2015, STRING, connectomeDB2020, iTALK; PMID 18606138]
9. Grk2 acts on [this gene product] [PhosphoSite; PMID 30309985]
10. Wnt5b activates [this gene product] [CellCall, CellChatDB, SIGNOR, Wang; PMID 16273260]
11. Znrf3 inhibits [this gene product] [KEGG-MEDICUS, SIGNOR; PMID 22575959]
12. Signalling regulators without a cited paper, each activates [this gene product]: A0A0G2JZF4, A6HJT0, A6HJT1, A6IB96, A6J2U6, A6JVW3, Wnt10b, Wnt2b, Wnt7b, Wnt8b, Wnt9a [Wang]; A6J6R2, A6JRM7, Ryk [CellChatDB-cofactors]
13. Signalling regulators without a cited paper, each inhibits [this gene product]: A6JHB1, Sfrp2, Sfrp4 [Wang]
14. Signalling regulators without a cited paper, each acts on [this gene product]: Csnk1e, Grk5 [PhosphoSite]
15. A0A0G2JSI8 regulates transcription of [this gene product] [HTRIdb; PMID 20610535]
16. Creb1 (Cyclic AMP-responsive element-binding protein 1) induces transcription of [this gene product] [ExTRI, NTNU.Curated; PMID 21937024]
17. Foxp3 regulates transcription of [this gene product] [HTRIdb; PMID 20554955]

Target: A6HR66
Identifier: A6HR66